Organism: Palleronia caenipelagi. Proteins placed by automatic annotation (unreviewed entries).

Sub-pathway: IMP from hypoxanthine
Step 1 of 1: hypoxanthine phosphoribosyltransferase (EC 2.4.2.8). Genes: hpt (FEV53_15280, A0A547PNJ3)
  GMP + diphosphate = guanine + 5-phospho-alpha-D-ribose 1-diphosphate [RHEA:25424]
  IMP + diphosphate = hypoxanthine + 5-phospho-alpha-D-ribose 1-diphosphate [RHEA:17973]

Pathway: IMP biosynthesis via salvage pathway (purine metabolism) in Palleronia caenipelagi.
